MapMan bin: Protein homeostasis > ubiquitin-proteasome system > N-degron pathways > Pro/N-degron pathway > GID ubiquitination complex > ubiquitin-conjugating component GID3
Species: Cucumis sativus L.
Database: MapMan bin assignment (PLAZA 5.0)
Identifier: 19.2.1.3.1.3
Parent bin: Protein homeostasis > ubiquitin-proteasome system > N-degron pathways > Pro/N-degron pathway > GID ubiquitination complex

Genes assigned to this bin (4):
- CsaV3_1G001670
- CsaV3_5G002660
- CsaV3_3G008830
- CsaV3_1G008320
